RNA biosynthesis > organelle machinery > RNA polymerase activities > plastid-encoded RNA polymerase (PEP) complex > regulatory co-factor components > component TAC7
Coffea canephora, MapMan bin assignment (PLAZA 5.0)

Identifier: 15.6.1.2.3.2
Parent bin: RNA biosynthesis > organelle machinery > RNA polymerase activities > plastid-encoded RNA polymerase (PEP) complex > regulatory co-factor components

Genes assigned to this bin (1):
- Cc02_g01360
